Pathway: C5-Branched dibasic acid metabolism - Paenibacillus spongiae
KEGG pathway pspn00660
Organism: Paenibacillus spongiae (Prokaryotes > Bacteria > Bacilli > Paenibacillus)
Genes are placed on KEGG's reference pathway by orthology. The organism may not use every step.
Class: Metabolism > Carbohydrate metabolism

Isoleucine biosynthesis, pyruvate => 2-oxobutanoate (module M00535, partly present):
Step 1: Pyruvate => (R)-2-Methylmalate. Reaction R07399. No gene is listed for this step.
Step 2: (R)-2-Methylmalate <=> 2-Methylmaleate. (R)-2-Methylmalate <=> 2-Methylmaleate + H2O (R03896, EC 4.2.1.35). Catalysed by 3-isopropylmalate/(R)-2-methylmalate dehydratase large subunit: leuC (L1F29_20370); 3-isopropylmalate/(R)-2-methylmalate dehydratase small subunit: leuD (L1F29_20365).
Step 3: 2-Methylmaleate <=> D-erythro-3-Methylmalate. 2-Methylmaleate + H2O <=> D-erythro-3-Methylmalate (R03898, EC 4.2.1.35). Catalysed by 3-isopropylmalate/(R)-2-methylmalate dehydratase large subunit: leuC; 3-isopropylmalate/(R)-2-methylmalate dehydratase small subunit: leuD.
Step 4: D-erythro-3-Methylmalate <=> 2-Oxobutanoate. 2-Oxobutanoate + CO2 + NADH + H+ <=> D-erythro-3-Methylmalate + NAD+ (R00994, EC 1.1.1.85). Catalysed by 3-isopropylmalate dehydrogenase: leuB (L1F29_06630).

Further reactions:
Pyruvate => (S)-2-Acetolactate. (S)-2-Acetolactate + CO2 <=> 2 Pyruvate (R00226, EC 2.2.1.6). Catalysed by acetolactate synthase I/II/III large subunit: ilvB (L1F29_06595), L1F29_24180, ilvB (L1F29_30335); acetolactate synthase I/III small subunit: ilvN (L1F29_06600), ilvN (L1F29_30330).
Itaconate <=> Itaconyl-CoA. ATP + Itaconate + CoA <=> ADP + Orthophosphate + Itaconyl-CoA (R02404, EC 6.2.1.5). Catalysed by succinyl-CoA synthetase alpha subunit: sucD (L1F29_11950); succinyl-CoA synthetase beta subunit: sucC (L1F29_11945).
